Organism: Halosegnis sp. DT85, genome GCF_029338355.1 (Euryarchaeota); 4 of 9 orthologous groups of one pathway present.

- PncB, Nicotinate phosphoribosyltransferase (COG1488; EC 6.3.4.21): P2T37_RS06040 (WP_276235898.1, 381 aa)
  5-phospho-alpha-D-ribose 1-diphosphate + nicotinate + ATP + H2O = nicotinate beta-D-ribonucleotide + ADP + phosphate + diphosphate
- NadE, NAD+ synthase (COG0171; EC 6.3.1.5): P2T37_RS02645 (WP_276235206.1, 277 aa), P2T37_RS09015 (WP_276233581.1, 276 aa)
  deamido-NAD(+) + NH4(+) + ATP = AMP + diphosphate + NAD(+) + H(+)
- NadR, Nicotinamide mononucleotide adenylyltransferase (COG1056; EC 2.7.7.1): P2T37_RS10345 (WP_276233852.1, 172 aa)
  beta-nicotinamide D-ribonucleotide + ATP + H(+) = diphosphate + NAD(+)
- PncC, Nicotinamide mononucleotide deamidase (COG1546; EC 3.5.1.42): P2T37_RS09890 (WP_276233759.1, 171 aa)
  beta-nicotinamide D-ribonucleotide + H2O = nicotinate beta-D-ribonucleotide + NH4(+)
Not found in this genome: NadB (COG0029), NadA (COG0379), NadC (COG0157), NadD (COG1057), NadR3 (COG3172)

Pathway or system: NAD biosynthesis.
